Carbohydrate-active enzymes of one genome, by CAZy family (locus or protein name [GenBank protein]).
Glycoside Hydrolases (GH) in 7 proteins; GlycosylTransferases (GT) in 18 proteins; Carbohydrate Esterases (CE) in 3 proteins; Carbohydrate-Binding Modules (CBM) in 3 proteins

GH23+CBM50+CBM50 (1): ABXT60_06840 [XOJ95340.1]
GH36 (1): ABXT60_05215 [XOJ95032.1]
GH42 (1): ABXT60_05245 [XOJ95038.1]
GH103 (1): ABXT60_10200 (MltB) [XOJ93296.1]
GH188 (1): ABXT60_09215 [XOJ93104.1]
GHnc (2): ABXT60_05715 [XOJ95435.1]; ABXT60_01755 [XOJ94384.1]
GT1 (1): ABXT60_11235 (fragment) [XOJ93492.1]
GT2 (3): ABXT60_12970 [XOJ93814.1]; ABXT60_11145 [XOJ93474.1]; ABXT60_09805 [XOJ93219.1]
GT4 (2): ABXT60_12260 [XOJ93683.1]; ABXT60_11230 [XOJ93491.1]
GT19 (1): ABXT60_01985 (LpxB) [XOJ94427.1]
GT28 (1): ABXT60_04225 (MurG) [XOJ94844.1]
GT30 (1): ABXT60_12255 [XOJ93682.1]
GT41 (1): ABXT60_10660 [XOJ95468.1]
GT51 (2): ABXT60_00445 [XOJ94132.1]; ABXT60_01635 (MrcB) [XOJ94365.1]
GT119 (2): ABXT60_04220 (FtsW) [XOJ94843.1]; ABXT60_10245 (RodA) [XOJ93305.1]
GT121 (1): ABXT60_09725 [XOJ93204.1]
GTnc (3): ABXT60_09840 (PseG) [XOJ93226.1]; ABXT60_09925 [XOJ93243.1]; ABXT60_06920 [XOJ95356.1]
CE4 (1): ABXT60_07740 (PuuE) [XOJ92822.1]
CE9 (1): ABXT60_13585 (fragment) [XOJ93935.1]
CE11 (1): ABXT60_04255 (LpxC) [XOJ94848.1]
CBM50 (2): ABXT60_02045 [XOJ94439.1]; ABXT60_11385 [XOJ93521.1]

The entry described above is Candidatus Njordibacter sp. Uisw_056.